Arginine and proline metabolism in Aliivibrio sp.
Subsystem of Aliivibrio_sp__A21_bc65__testmultiplegenomes_RAST_fbamodel_SEED_model (TheMEMOLab/SalmonMicrobialGenomeAtlas_SMGA), a genome-scale metabolic model of Aliivibrio sp.. It holds 26 reactions and 26 genes.
The model file names no subsystems; reactions are grouped by the subsystem or pathway that their identifiers have in BiGG, VMH, KEGG or MetaCyc, so a group may be only a fragment of its pathway.

reaction | equation | compartment | EC | gene rule | PMID
Creatinine iminohydrolase | H2O + H+ + Creatinine <-> NH3 + N-Methylhydantoin | cytosol_0 | 3.5.4.1, 3.5.4.21 | Aliivibrio_sp._A21_bc65__testmultiplegenomes.RAST.CDS.1640 | -
L-Arginine iminohydrolase | H2O + L-Arginine -> NH3 + Citrulline | cytosol_0 | 3.5.3.6 | Aliivibrio_sp._A21_bc65__testmultiplegenomes.RAST.CDS.1784 | -
N-acetyl-L-citrulline amidohydrolase | H2O + N-Acetyl-L-citrulline <-> Acetate + Citrulline | cytosol_0 | 3.5.1.16 | Aliivibrio_sp._A21_bc65__testmultiplegenomes.RAST.CDS.2501 | -
N2-Acetyl-L-ornithine amidohydrolase | H2O + N-Acetylornithine <-> Acetate + Ornithine | cytosol_0 | 3.5.1.14, 3.5.1.16 | Aliivibrio_sp._A21_bc65__testmultiplegenomes.RAST.CDS.2501 | -
Carbamoyl-phosphate:L-ornithine carbamoyltransferase | Ornithine + Carbamoylphosphate -> Phosphate + H+ + Citrulline | cytosol_0 | 2.1.3.3 | Aliivibrio_sp._A21_bc65__testmultiplegenomes.RAST.CDS.1785 | -
Proline dehydrogenase | FAD + L-Proline <-> FADH2 + 1-Pyrroline-5-carboxylate | cytosol_0 | 1.5.99.8 | Aliivibrio_sp._A21_bc65__testmultiplegenomes.RAST.CDS.3478 | -
L-Proline:NADP+ 5-oxidoreductase | NADP + L-Proline <-> NADPH + 2 H+ + 1-Pyrroline-5-carboxylate | cytosol_0 | 1.5.1.2 | Aliivibrio_sp._A21_bc65__testmultiplegenomes.RAST.CDS.1743 | -
L-Proline:NAD+ 5-oxidoreductase | NAD + L-Proline <-> NADH + 2 H+ + 1-Pyrroline-5-carboxylate | cytosol_0 | 1.5.1.2 | Aliivibrio_sp._A21_bc65__testmultiplegenomes.RAST.CDS.1743 | -
L arginine carboxy lyase agmatine forming | L-Arginine + H+ -> CO2 + Agmatine | cytosol_0 | 4.1.1.19 | Aliivibrio_sp._A21_bc65__testmultiplegenomes.RAST.CDS.3490 | -
Agmatine amidinohydrolase | H2O + Agmatine -> Urea + Putrescine | cytosol_0 | 3.5.3.11 | Aliivibrio_sp._A21_bc65__testmultiplegenomes.RAST.CDS.3489 | -
carboxyspermidine NADP plus oxidoreductase | NADPH + H+ + Putrescine + L-Aspartate4-semialdehyde <-> H2O + NADP + (2S)-2-amino-5-[(3-aminopropyl)amino]pentanoate | cytosol_0 | 1.5.1.-, 1.5.1.43 | Aliivibrio_sp._A21_bc65__testmultiplegenomes.RAST.CDS.424 | -
carboxyspermidine carboxy-lyase (spermidine-forming) | H+ + (2S)-2-amino-5-[(3-aminopropyl)amino]pentanoate -> CO2 + Spermidine | cytosol_0 | 4.1.1.-, 4.1.1.96 | Aliivibrio_sp._A21_bc65__testmultiplegenomes.RAST.CDS.425 | -
succinyl-CoA:L-arginine N2-succinyltransferase | L-Arginine + Succinyl-CoA -> CoA + H+ + N2-Succinyl-L-arginine | cytosol_0 | 2.3.1.109 | Aliivibrio_sp._A21_bc65__testmultiplegenomes.RAST.CDS.2525 | -
N2-succinyl-L-arginine iminohydrolase (decarboxylating) | 2 H2O + 2 H+ + N2-Succinyl-L-arginine -> CO2 + 2 NH3 + N2-Succinyl-L-ornithine | cytosol_0 | 2.6.1.69, 3.5.3.23 | Aliivibrio_sp._A21_bc65__testmultiplegenomes.RAST.CDS.3513 | -
N2-succinyl-L-ornithine:2-oxoglutarate 5-aminotransferase | 2-Oxoglutarate + N2-Succinyl-L-ornithine <-> L-Glutamate + N-Succinyl-L-glutamate 5-semialdehyde | cytosol_0 | 2.6.1.13, 2.6.1.81 | Aliivibrio_sp._A21_bc65__testmultiplegenomes.RAST.CDS.2524 | -
ATP:L-glutamate 5-phosphotransferase | ATP + L-Glutamate -> ADP + L-Glutamyl 5-phosphate | cytosol_0 | 2.7.2.11 | Aliivibrio_sp._A21_bc65__testmultiplegenomes.RAST.CDS.1413 | -
L glutamate 5 semialdehyde NADP plus 5 oxidoreductase phosphorylating | NADPH + H+ + L-Glutamyl 5-phosphate -> NADP + Phosphate + L-Glutamate5-semialdehyde | cytosol_0 | 1.2.1.41 | Aliivibrio_sp._A21_bc65__testmultiplegenomes.RAST.CDS.1412 | -
L-glutamate 5-semialdehyde dehydratase (spontaneous) | L-Glutamate5-semialdehyde -> H2O + H+ + 1-Pyrroline-5-carboxylate | cytosol_0 | - | unknown gene | -
L-Glutamate 5-semialdehyde:NAD+ oxidoreductase | H2O + NAD + L-Glutamate5-semialdehyde -> NADH + L-Glutamate + 2 H+ | cytosol_0 | 1.2.1.88, 1.5.1.12 | Aliivibrio_sp._A21_bc65__testmultiplegenomes.RAST.CDS.3478 | -
Acetyl-CoA:L-glutamate N-acetyltransferase | Acetyl-CoA + L-Glutamate -> CoA + H+ + N-Acetyl-L-glutamate | cytosol_0 | 2.3.1.1 | (Aliivibrio_sp._A21_bc65__testmultiplegenomes.RAST.CDS.2505 or Aliivibrio_sp._A21_bc65__testmultiplegenomes.RAST.CDS.1586) or (Aliivibrio_sp._A21_bc65__testmultiplegenomes.RAST.CDS.683 or Aliivibrio_sp._A21_bc65__testmultiplegenomes.RAST.CDS.1091 or Aliivibrio_sp._A21_bc65__testmultiplegenomes.RAST.CDS.3257 or Aliivibrio_sp._A21_bc65__testmultiplegenomes.RAST.CDS.725) | -
ATP:N-acetyl-L-glutamate 5-phosphotransferase | ATP + N-Acetyl-L-glutamate <-> ADP + n-acetylglutamyl-phosphate | cytosol_0 | 2.7.2.8 | Aliivibrio_sp._A21_bc65__testmultiplegenomes.RAST.CDS.2503 | -
N acetyl L glutamate 5 semialdehyde NADP plus 5 oxidoreductase phosphrylating | NADPH + H+ + n-acetylglutamyl-phosphate -> NADP + Phosphate + 2-Acetamido-5-oxopentanoate | cytosol_0 | 1.2.1.38 | Aliivibrio_sp._A21_bc65__testmultiplegenomes.RAST.CDS.2502 | -
N-succinyl-L-glutamate amidohydrolase | H2O + N-Succinyl-L-glutamate <-> L-Glutamate + Succinate | cytosol_0 | 3.5.1.96 | Aliivibrio_sp._A21_bc65__testmultiplegenomes.RAST.CDS.907 | -
N-succinyl-L-glutamate 5-semialdehyde:NAD+ oxidoreductase | H2O + NAD + N-Succinyl-L-glutamate 5-semialdehyde -> NADH + 2 H+ + N-Succinyl-L-glutamate | cytosol_0 | 1.2.1.-, 1.2.1.71 | Aliivibrio_sp._A21_bc65__testmultiplegenomes.RAST.CDS.2526 | -
4-Aminobutyraldehyde:NAD+ oxidoreductase | H2O + NADP + 4-Aminobutanal -> NADPH + 2 H+ + GABA | cytosol_0 | 1.2.1.3 | Aliivibrio_sp._A21_bc65__testmultiplegenomes.RAST.CDS.322 | -
4-aminobutanal:NAD+ 1-oxidoreductase | H2O + NAD + 4-Aminobutanal -> NADH + 2 H+ + GABA | cytosol_0 | 1.2.1.-, 1.2.1.19, 1.2.1.3 | Aliivibrio_sp._A21_bc65__testmultiplegenomes.RAST.CDS.322 | -